Amino acid metabolism > biosynthesis > glutamate family > glutamate-derived amino acids > proline > main pathway
Erigeron canadensis, MapMan bin assignment (PLAZA 5.0)

Identifier: 4.1.1.1.4.1
Parent bin: Amino acid metabolism > biosynthesis > glutamate family > glutamate-derived amino acids > proline
Child terms with annotated genes: Amino acid metabolism > biosynthesis > glutamate family > glutamate-derived amino acids > proline > main pathway > pyrroline-5-carboxylate synthetase (3); Amino acid metabolism > biosynthesis > glutamate family > glutamate-derived amino acids > proline > main pathway > pyrroline-5-carboxylate reductase (1)

Amino acid metabolism > biosynthesis > glutamate family > glutamate-derived amino acids > proline > main pathway > pyrroline-5-carboxylate synthetase (3):
- ECA233G2143
- ECA236G0076
- ECA238G1315

Amino acid metabolism > biosynthesis > glutamate family > glutamate-derived amino acids > proline > main pathway > pyrroline-5-carboxylate reductase (1):
ECA232G1919
